Cytoskeleton organisation > nuclear dynamics
Aegilops tauschii, MapMan bin assignment (PLAZA 5.0)

Identifier: 20.4
Parent bin: Cytoskeleton organisation
Child terms with annotated genes: Cytoskeleton organisation > nuclear dynamics > nuclear envelope to cytoskeleton bridging (2); Cytoskeleton organisation > nuclear dynamics > nuclear movement (7); Cytoskeleton organisation > nuclear dynamics > nuclear shape determination (5)

Cytoskeleton organisation > nuclear dynamics > nuclear envelope to cytoskeleton bridging (2):
- AET5Gv20077100
- AET6Gv20371400

Cytoskeleton organisation > nuclear dynamics > nuclear movement (7):
- AET1Gv20222600
- AET2Gv20749600
- AET3Gv20360200
- AET3Gv20417000
- AET5Gv20604400
- AET7Gv20099400
- AET7Gv20589100

Cytoskeleton organisation > nuclear dynamics > nuclear shape determination (5):
AET3Gv20712400, AET6Gv20697500, AET1Gv20197900, AET3Gv20861200, AET2Gv21105600
